A KEGG organism pathway
Organism: Nodularia sphaerocarpa (Prokaryotes > Bacteria > Cyanobacteriota > Nodularia)
The steps and any description are KEGG's general ones. This genome's genes are matched to them by orthology.

[Reaction sequence 1]
Step 1: Chorismate => Anthranilate. Chorismate + Ammonia <=> Anthranilate + Pyruvate + H2O (R00985, EC 4.1.3.27). Catalysed by anthranilate synthase component I: trpE_2 (BDGGKGIB_02581); anthranilate synthase component II: pabA (BDGGKGIB_01331); anthranilate synthase: trpE_1 (BDGGKGIB_00522). Alternatively: Chorismate + L-Glutamine <=> Anthranilate + Pyruvate + L-Glutamate (R00986, EC 4.1.3.27). Catalysed by anthranilate synthase component I: trpE_2; anthranilate synthase component II: pabA; anthranilate synthase: trpE_1.
Step 2: Anthranilate <=> N-(5-Phospho-D-ribosyl)anthranilate. N-(5-Phospho-D-ribosyl)anthranilate + Diphosphate <=> Anthranilate + 5-Phospho-alpha-D-ribose 1-diphosphate (R01073, EC 2.4.2.18). Catalysed by anthranilate phosphoribosyltransferase: trpD2_1 (BDGGKGIB_00282), trpD2_2 (BDGGKGIB_00517).
Step 3: N-(5-Phospho-D-ribosyl)anthranilate <=> 1-(2-Carboxyphenylamino)-1-deoxy-D-ribulose 5-phosphate (R03509, EC 5.3.1.24). Catalysed by phosphoribosylanthranilate isomerase: trpF (BDGGKGIB_04216).
Step 4: 1-(2-Carboxyphenylamino)-1-deoxy-D-ribulose 5-phosphate <=> Indoleglycerol phosphate. 1-(2-Carboxyphenylamino)-1-deoxy-D-ribulose 5-phosphate <=> Indoleglycerol phosphate + CO2 + H2O (R03508, EC 4.1.1.48). Catalysed by indole-3-glycerol phosphate synthase: trpC_1 (BDGGKGIB_00292), trpC_2 (BDGGKGIB_00421), trpC_3 (BDGGKGIB_00521).
Step 5: Indoleglycerol phosphate <=> L-Tryptophan. L-Serine + Indoleglycerol phosphate <=> L-Tryptophan + D-Glyceraldehyde 3-phosphate + H2O (R02722, EC 4.2.1.20). Catalysed by tryptophan synthase alpha chain: trpA_1 (BDGGKGIB_00519), trpA_2 (BDGGKGIB_02995); tryptophan synthase beta chain: trpB_1 (BDGGKGIB_00110), trpB_2 (BDGGKGIB_00518).

[Reaction sequence 2 (genes listed for only part of it)]
Step 1: Phosphoenolpyruvate + D-Erythrose 4-phosphate => 2-Dehydro-3-deoxy-D-arabino-heptonate 7-phosphate. Phosphoenolpyruvate + D-Erythrose 4-phosphate + H2O <=> 2-Dehydro-3-deoxy-D-arabino-heptonate 7-phosphate + Orthophosphate (R01826, EC 2.5.1.54). Catalysed by 3-deoxy-7-phosphoheptulonate synthase: aroF_2 (BDGGKGIB_01684); 3-deoxy-7-phosphoheptulonate synthase: aroF_1 (BDGGKGIB_00516), aroF_3 (BDGGKGIB_01690).
Step 2: 2-Dehydro-3-deoxy-D-arabino-heptonate 7-phosphate => 3-Dehydroquinate. 2-Dehydro-3-deoxy-D-arabino-heptonate 7-phosphate <=> 3-Dehydroquinate + Orthophosphate (R03083, EC 4.2.3.4). Catalysed by 3-dehydroquinate synthase: gacC (BDGGKGIB_00526), aroB (BDGGKGIB_01206).
Step 3: 3-Dehydroquinate <=> 3-Dehydroshikimate. 3-Dehydroquinate <=> 3-Dehydroshikimate + H2O (R03084, EC 4.2.1.10). Catalysed by 3-dehydroquinate dehydratase II: aroQ1 (BDGGKGIB_02447).
Step 4: 3-Dehydroshikimate <=> Shikimate. Reaction R02413. No gene is listed for this step.
Step 5: Shikimate => Shikimate 3-phosphate. ATP + Shikimate <=> ADP + Shikimate 3-phosphate (R02412, EC 2.7.1.71). Catalysed by shikimate kinase: aroK (BDGGKGIB_00591).
Step 6: Shikimate 3-phosphate <=> 5-O-(1-Carboxyvinyl)-3-phosphoshikimate. Phosphoenolpyruvate + Shikimate 3-phosphate <=> Orthophosphate + 5-O-(1-Carboxyvinyl)-3-phosphoshikimate (R03460, EC 2.5.1.19). Catalysed by 3-phosphoshikimate 1-carboxyvinyltransferase: aroA1 (BDGGKGIB_00233).
Step 7: 5-O-(1-Carboxyvinyl)-3-phosphoshikimate => Chorismate. 5-O-(1-Carboxyvinyl)-3-phosphoshikimate <=> Chorismate + Orthophosphate (R01714, EC 4.2.3.5). Catalysed by chorismate synthase: aroC (BDGGKGIB_03768).

[Reaction sequence 3]
Step 1: Chorismate <=> Prephenate (R01715, EC 5.4.99.5). Catalysed by chorismate mutase: aroH (BDGGKGIB_00660).
Step 2: Prephenate => Phenylpyruvate. Prephenate <=> Phenylpyruvate + H2O + CO2 (R01373, EC 4.2.1.51). Catalysed by prephenate dehydratase: pheA (BDGGKGIB_02166).
Step 3: Phenylpyruvate <=> L-Phenylalanine. L-Phenylalanine + 2-Oxoglutarate <=> Phenylpyruvate + L-Glutamate (R00694, EC 2.6.1.1, 2.6.1.9). Catalysed by aspartate aminotransferase: BDGGKGIB_00272; histidinol-phosphate aminotransferase: hisC_1 (BDGGKGIB_01450), hisC_2 (BDGGKGIB_04254).

[Reaction sequence 4]
Step 1: Chorismate <=> Prephenate. Reaction R01715 (aroH), as in step 1 of reaction sequence 3.
Step 2: Prephenate <=> 3-(4-Hydroxyphenyl)pyruvate. Prephenate + NAD+ <=> 3-(4-Hydroxyphenyl)pyruvate + CO2 + NADH + H+ (R01728, EC 1.3.1.12). Catalysed by prephenate dehydrogenase: tyrA (BDGGKGIB_00528).
Step 3: 3-(4-Hydroxyphenyl)pyruvate <=> L-Tyrosine. L-Tyrosine + 2-Oxoglutarate <=> 3-(4-Hydroxyphenyl)pyruvate + L-Glutamate (R00734, EC 2.6.1.1, 2.6.1.9). Catalysed by aspartate aminotransferase: BDGGKGIB_00272; histidinol-phosphate aminotransferase: hisC_1, hisC_2.

[Further reactions]
L-Arogenate => L-Tyrosine. L-Arogenate + NADP+ <=> L-Tyrosine + CO2 + NADPH + H+ (R00733, EC 1.3.1.78). Catalysed by arogenate dehydrogenase (NADP+): tyrC (BDGGKGIB_01694).
L-Arogenate => L-Phenylalanine. L-Arogenate <=> L-Phenylalanine + H2O + CO2 (R00691, EC 4.2.1.51). Catalysed by prephenate dehydratase: pheA.
Indoleglycerol phosphate <=> Indole. Indoleglycerol phosphate <=> Indole + D-Glyceraldehyde 3-phosphate (R02340, EC 4.2.1.20). Catalysed by tryptophan synthase alpha chain: trpA_1, trpA_2; tryptophan synthase beta chain: trpB_1, trpB_2.
Indole => L-Tryptophan. L-Serine + Indole <=> L-Tryptophan + H2O (R00674, EC 4.2.1.20). Catalysed by tryptophan synthase alpha chain: trpA_1, trpA_2; tryptophan synthase beta chain: trpB_1, trpB_2.

The pathway described above: Phenylalanine, tyrosine and tryptophan biosynthesis - Nodularia sphaerocarpa
KEGG pathway nsph00400
Class: Metabolism > Amino acid metabolism

[Modules complete in this genome]
Tryptophan biosynthesis, chorismate => tryptophan (M00023)
